1,6-anhydro-N-acetylmuramate degradation in Zestomonas carbonaria

Class: Amino-sugar metabolism. Proteins placed by automatic annotation (unreviewed entries).

Member: anhydro-N-acetylmuramic acid kinase (EC 2.7.1.170). Genes: anmK (PSEWESI4_02502, A0A7U7EPE9)
  1,6-anhydro-N-acetyl-beta-muramate + ATP + H2O = N-acetyl-D-muramate 6-phosphate + ADP + H(+) [RHEA:24952]
